Clusters of the STRING functional association network
Organism: Zunongwangia profunda SM-A87

Mixed, incl. ANL, N-terminal domain, and NUDIX hydrolase: ZPR_RS00195, ZPR_RS00200, ZPR_RS00205, ZPR_RS02365, ZPR_RS03910, ZPR_RS10145
Mixed, incl. Methylmalonyl-CoA mutase, and Peptidase S24-like: meaB, ZPR_RS06970, lepB, ZPR_RS06985, ZPR_RS06990, ZPR_RS06995, ZPR_RS07000, scpA, ZPR_RS07010, ZPR_RS07025, ZPR_RS07030, icmF, mce
Mixed, incl. Peptidase S24-like, and AAA domain: ZPR_RS06970, lepB, ZPR_RS06985, ZPR_RS06990, ZPR_RS06995
Methylmalonyl-CoA mutase, and Vicinal oxygen chelate (VOC) domain: meaB, scpA, ZPR_RS07010, icmF, mce
Mixed, incl. Pantothenate and CoA biosynthesis, and Bacterial SH3 domain: coaX, coaD, panB, ZPR_RS08215, ZPR_RS14465, coaE, ZPR_RS15365, recN, porD, coaBC, ZPR_RS15390, ZPR_RS15395, ZPR_RS15405, ZPR_RS21160, panC, panD, ZPR_RS21415, ZPR_RS21420, radA, ZPR_RS21430
Mixed, incl. Coenzyme A biosynthetic process, and Tetratricopeptide repeat: coaX, coaD, ZPR_RS08215, coaE, ZPR_RS15365, recN, porD, coaBC, ZPR_RS15390, ZPR_RS15395, ZPR_RS15405, ZPR_RS21160
Coenzyme A biosynthetic process, and Phosphotransferase activity, for other substituted phosphate groups: coaX, coaD, ZPR_RS08215, coaE, ZPR_RS15365, coaBC, ZPR_RS21160
Mixed, incl. Tetratricopeptide repeat, and RecF/RecN/SMC, N-terminal: recN, porD, ZPR_RS15390, ZPR_RS15395, ZPR_RS15405
Pantothenate biosynthesis, and DNA recombination and repair protein RecA-like, ATP-binding domain: panB, panC, panD, ZPR_RS21415, ZPR_RS21420, radA
Mixed, incl. RDD family, and Toxin biosynthetic process: ZPR_RS01550, ZPR_RS01555, ZPR_RS01560, ZPR_RS01565, ZPR_RS01575, ZPR_RS01580
Mixed, incl. Protein of unknown function DUF368, and Nucleoside salvage: ZPR_RS07910, ZPR_RS07915, ZPR_RS17335, ZPR_RS17340, ZPR_RS17345, ZPR_RS17675, ZPR_RS17680
Mixed, incl. Terpenoid backbone biosynthesis, and Carboxypeptidase Q: ZPR_RS03100, ZPR_RS03105, ZPR_RS03730, idi, ZPR_RS11495, ZPR_RS11505, ZPR_RS11510, ZPR_RS14415, ZPR_RS14420, ZPR_RS14425, ZPR_RS14430, ZPR_RS14435, ZPR_RS19900, ZPR_RS19905, aat, ZPR_RS21050, ZPR_RS21055
Mixed, incl. Terpenoid backbone biosynthesis, and Flavin reductase like domain: ZPR_RS03100, ZPR_RS03105, ZPR_RS03730, idi, ZPR_RS11495, ZPR_RS11505, ZPR_RS11510, ZPR_RS19900, ZPR_RS19905, aat, ZPR_RS21050, ZPR_RS21055
Terpenoid backbone biosynthesis: ZPR_RS03100, ZPR_RS03105, idi, ZPR_RS19900, ZPR_RS19905
Mixed, incl. Carboxypeptidase Q, and Xenobiotic transport: ZPR_RS14415, ZPR_RS14420, ZPR_RS14425, ZPR_RS14430, ZPR_RS14435
Mixed, incl. TonB, C-terminal, and TrkA-C domain: ZPR_RS06445, ZPR_RS06450, ZPR_RS06455, ZPR_1353, ZPR_RS06460, ZPR_RS06465
Mixed, incl. Lipopolysaccharide biosynthesis, and Lipid transport: tatA, ZPR_RS00240, ZPR_RS00245, ZPR_RS00375, lptC, lpxB, ZPR_RS04310, ZPR_RS05410, lptB, ZPR_RS05420, tatC, ZPR_RS05430, recQ, ZPR_RS05440, ZPR_RS08230, ZPR_RS08235, ZPR_RS08240, ZPR_RS08425, ZPR_RS08915, ZPR_RS08920, ZPR_RS08925, kdsB, ZPR_RS11050, lpxD, lpxC, lpxA, ZPR_RS11255, ZPR_RS12990, ZPR_RS12995, ZPR_RS13000, ZPR_RS13005, ZPR_RS13010, ZPR_2743, ZPR_RS13015, ZPR_RS13020, ZPR_RS13040, ZPR_RS13580, ZPR_RS15440, kdsA, ZPR_RS17455, lpxK, ZPR_RS17825, ZPR_RS18400, ZPR_RS18405, pafA, ZPR_RS18545, ZPR_RS18550
Mixed, incl. Lipopolysaccharide biosynthesis, and Lipid transport: ZPR_RS00240, ZPR_RS00245, lptC, lpxB, ZPR_RS04310, lptB, ZPR_RS05430, ZPR_RS08230, ZPR_RS08425, kdsB, ZPR_RS11050, lpxD, lpxC, lpxA, ZPR_RS11255, ZPR_RS12990, ZPR_RS12995, ZPR_RS13000, ZPR_RS13005, ZPR_RS13010, ZPR_2743, ZPR_RS13015, ZPR_RS13020, ZPR_RS13040, ZPR_RS13580, ZPR_RS15440, kdsA, ZPR_RS17455, lpxK, pafA, ZPR_RS18545, ZPR_RS18550
Lipopolysaccharide biosynthesis, and Lipid transport: ZPR_RS00240, ZPR_RS00245, lptC, lpxB, ZPR_RS04310, lptB, ZPR_RS05430, ZPR_RS08230, kdsB, ZPR_RS11050, lpxD, lpxC, lpxA, ZPR_RS11255, ZPR_RS13005, ZPR_RS13040, ZPR_RS13580, ZPR_RS15440, kdsA, ZPR_RS17455, lpxK, pafA, ZPR_RS18545, ZPR_RS18550
Lipopolysaccharide biosynthesis, and Permease LptG/LptF-related: lptC, lpxB, ZPR_RS04310, lptB, ZPR_RS05430, ZPR_RS08230, kdsB, ZPR_RS11050, lpxD, lpxC, lpxA, ZPR_RS11255, ZPR_RS13040, ZPR_RS13580, ZPR_RS15440, kdsA, ZPR_RS17455, lpxK
Lipopolysaccharide biosynthesis: lpxB, ZPR_RS05430, ZPR_RS08230, kdsB, ZPR_RS11050, lpxD, lpxC, lpxA, ZPR_RS11255, kdsA
Lipid A biosynthesis: lpxB, lpxD, lpxC, lpxA, ZPR_RS11255
ATP biosynthetic process: atpB, atpE, atpF, atpH, atpA, atpG, ppa, ZPR_RS17985, ZPR_RS21380, atpD
Mixed, incl. RutC-like superfamily, and Lipopolysaccharide transport: ZPR_RS12990, ZPR_RS12995, ZPR_RS13000, ZPR_2743, ZPR_RS13015, ZPR_RS13020
ATP biosynthetic process: atpE, atpF, atpH, atpA, atpG
Mixed, incl. TAT protein transport complex, and Rhomboid family: tatA, ZPR_RS00375, ZPR_RS05410, ZPR_RS05420, tatC, recQ, ZPR_RS05440, ZPR_RS08235, ZPR_RS08240, ZPR_RS17825, ZPR_RS18400, ZPR_RS18405
Mixed, incl. TAT protein transport complex, and RQC domain: tatA, ZPR_RS05410, ZPR_RS05420, tatC, recQ, ZPR_RS05440, ZPR_RS17825
Mostly uncharacterized, incl. Bacterial SH3 domain, and Methyltransferase domain 25: ZPR_RS00400, ZPR_RS00405, ZPR_RS00410, ZPR_RS00415, ZPR_RS00420, ZPR_RS00430, ZPR_RS00435, trhO, dgt, ZPR_RS05445, ZPR_RS05450, ZPR_RS05455, ZPR_RS12315, ZPR_RS17815
Mixed, incl. Sigma-70, region 4: ZPR_RS00400, ZPR_RS00405, ZPR_RS00410, ZPR_RS00415, ZPR_RS00420
Mixed, incl. Bacterial SH3 domain, and Methyltransferase domain 25: dgt, ZPR_RS05445, ZPR_RS05450, ZPR_RS05455, ZPR_RS12315
Mostly uncharacterized, incl. Outer membrane protein beta-barrel domain 2, and Negative regulation of RNA metabolic process: ZPR_RS00150, ZPR_RS00155, ZPR_RS00160, ZPR_RS00255, ZPR_RS00260, ZPR_RS00265, ZPR_RS00270, ZPR_RS00275, ZPR_RS00285, ZPR_RS00290, ZPR_RS00295, ZPR_RS01620, ZPR_RS01625, ZPR_RS01630, ZPR_RS01955, ZPR_0407, ZPR_RS01960, dxs, ZPR_RS01985, ZPR_RS03935, ZPR_RS04430, xerC-2, ZPR_RS08875, ZPR_RS08880, ZPR_RS08890, ZPR_RS10810, ZPR_RS11155, ZPR_RS11165, ZPR_RS11170, ZPR_RS11400, ZPR_2400, ZPR_RS12215, ZPR_RS12220, ZPR_RS23420, ZPR_RS12765, ZPR_RS12770, ZPR_RS12775, ZPR_RS22975, ZPR_RS12785, ZPR_RS12790, ZPR_RS12795, ZPR_RS12810, ZPR_RS14620, ZPR_RS15785
Mostly uncharacterized, incl. Outer membrane protein beta-barrel domain 2, and DNA integration: ZPR_RS00150, ZPR_RS00155, ZPR_RS00160, ZPR_RS00255, ZPR_RS00260, ZPR_RS00265, ZPR_RS00270, ZPR_RS00275, ZPR_RS00285, ZPR_RS00290, ZPR_RS00295, dxs, ZPR_RS01985, ZPR_RS03935, ZPR_RS04430, xerC-2, ZPR_RS08875, ZPR_RS08880, ZPR_RS08890, ZPR_RS10810, ZPR_RS11155, ZPR_RS11165, ZPR_RS11170, ZPR_RS11400, ZPR_2400
Mixed, incl. Outer membrane protein beta-barrel domain 2, and DNA integration: ZPR_RS00150, ZPR_RS00155, ZPR_RS00160, dxs, ZPR_RS01985, ZPR_RS03935, xerC-2, ZPR_RS08875, ZPR_RS08880, ZPR_RS08890, ZPR_RS10810, ZPR_RS11155, ZPR_RS11165, ZPR_RS11170
Mixed, incl. M61 glycyl aminopeptidase, and Polysaccharide biosynthesis protein: ZPR_RS00160, ZPR_RS10810, ZPR_RS11155, ZPR_RS11165, ZPR_RS11170
DNA integration, and Outer membrane protein beta-barrel domain 2: ZPR_RS03935, xerC-2, ZPR_RS08875, ZPR_RS08880, ZPR_RS08890
Mostly uncharacterized, incl. Transcription regulator PadR, N-terminal, and Putative auto-transporter adhesin, head GIN domain: ZPR_RS00255, ZPR_RS00260, ZPR_RS00265, ZPR_RS00270, ZPR_RS00275, ZPR_RS00285, ZPR_RS00290, ZPR_RS00295, ZPR_RS04430, ZPR_RS11400, ZPR_2400
Mixed, incl. Transcription regulator PadR, N-terminal, and ABC transporter-like, conserved site: ZPR_RS00255, ZPR_RS00260, ZPR_RS00265, ZPR_RS00270, ZPR_RS00275
Mostly uncharacterized, incl. ArsC family, and Lipocalin-like domain: ZPR_RS01620, ZPR_RS01625, ZPR_RS01630, ZPR_RS01955, ZPR_0407, ZPR_RS01960, ZPR_RS12215, ZPR_RS12220, ZPR_RS23420, ZPR_RS12765, ZPR_RS12770, ZPR_RS12775, ZPR_RS22975, ZPR_RS12785, ZPR_RS12790, ZPR_RS12795, ZPR_RS12810, ZPR_RS14620, ZPR_RS15785
Mostly uncharacterized, incl. Lipocalin-like domain, and Oxoglutarate/iron-dependent dioxygenase: ZPR_RS01955, ZPR_0407, ZPR_RS01960, ZPR_RS12765, ZPR_RS12770, ZPR_RS12775, ZPR_RS22975, ZPR_RS12785, ZPR_RS12790, ZPR_RS12795, ZPR_RS12810, ZPR_RS14620, ZPR_RS15785
Mixed, incl. Lipocalin-like domain, and Oxoglutarate/iron-dependent dioxygenase: ZPR_RS12765, ZPR_RS12770, ZPR_RS12775, ZPR_RS12785, ZPR_RS12790, ZPR_RS12795, ZPR_RS12810
